Pyridoxal 5'-phosphate salvage in Bordetella genomosp. 9

Class: Cofactor metabolism. Proteins placed by automatic annotation (unreviewed entries).

Sub-pathway: pyridoxal 5'-phosphate from pyridoxine 5'-phosphate
Step 1 of 1: pyridoxal 5'-phosphate synthase (EC 1.4.3.5). Genes: pdxH (CAL13_16920, A0A1W6Z372), pdxH (CAL26_04550, A0A261RP90)
  pyridoxine 5'-phosphate + O2 = pyridoxal 5'-phosphate + H2O2 [RHEA:15149]
  pyridoxamine 5'-phosphate + O2 + H2O = pyridoxal 5'-phosphate + H2O2 + NH4(+) [RHEA:15817]
